Organism: Halalkalibacterium halodurans C-125. Proteins placed by automatic annotation (unreviewed entries).

Member: phenylacetate--CoA ligase (EC 6.2.1.30). Genes: phaE (Q9KGB3)
  2-phenylacetate + ATP + CoA = phenylacetyl-CoA + AMP + diphosphate [RHEA:20956]

Pathway: phenylacetate degradation (aromatic compound metabolism) in Halalkalibacterium halodurans C-125.
